Organism: endosymbiont of Escarpia spicata. Proteins placed by automatic annotation (unreviewed entries).

Member: molybdopterin synthase (EC 2.8.1.12). Genes: DIZ78_07625 (A0A370DPA8)
  2 [molybdopterin-synthase sulfur-carrier protein]-C-terminal-Gly-aminoethanethioate + cyclic pyranopterin phosphate + H2O = molybdopterin + 2 [molybdopterin-synthase sulfur-carrier protein]-C-terminal Gly-Gly + 2 H(+) [RHEA:26333]
Member: molybdopterin molybdotransferase (EC 2.10.1.1). Genes: DIZ78_07615 (A0A370DR12)
  adenylyl-molybdopterin + molybdate = Mo-molybdopterin + AMP + H(+) [RHEA:35047]
Member: GTP 3',8-cyclase (EC 4.1.99.22). Genes: moaA (DIZ78_09030, A0A370DN20)
  GTP + AH2 + S-adenosyl-L-methionine = (8S)-3',8-cyclo-7,8-dihydroguanosine 5'-triphosphate + 5'-deoxyadenosine + L-methionine + A + H(+) [RHEA:49576]
Member: cyclic pyranopterin monophosphate synthase (EC 4.6.1.17). Genes: moaC (DIZ78_15020, A0A370DGL6)
  (8S)-3',8-cyclo-7,8-dihydroguanosine 5'-triphosphate = cyclic pyranopterin phosphate + diphosphate [RHEA:49580]
Other members. Genes: moaD (DIZ78_07620, A0A370DPA9), moaB (DIZ78_07610, A0A370DRH6)

Pathway: molybdopterin biosynthesis (cofactor biosynthesis) in endosymbiont of Escarpia spicata.
